Pathway: Quorum sensing - Bremerella volcania
KEGG pathway bvo02024
Organism: Bremerella volcania (Prokaryotes > Bacteria > Planctomycetota > Bremerella)
Derived from the reference map by orthology, which does not show that the pathway is active here.
Class: Cellular Processes > Cellular community - prokaryotes

Quorum sensing (QS) is a regulatory system that allows bacteria to share information about cell density and adjust gene expression accordingly. All QS bacteria produce and release chemical signal molecules called autoinducers (AIs) that increase in concentration as a function of cell density. The most commonly studied AIs belong to one of the following three categories: acylated homoserine lactones, also referred to as AI-1, used by Gram-negative bacteria; peptide signals, used by Gram-positive bacteria; and AI-2, used by both Gram-negative and Gram-positive bacteria. QS can be divided into at least 4 steps: production of AIs by the bacterial cell; release of AIs, either actively or passively, into the surrounding environment; recognition of AIs by specific receptors; and leading to changes in gene regulation once they exceed a threshold concentration. The processes controlled by QS include virulence, competence, conjugation, antibiotic production, motility, sporulation, and biofilm formation.

## Genes
* trpE (Pan97_18410): Anthranilate synthase component 1 [K01657; EC 4.1.3.27]
* pabA_1 (Pan97_26030): Aminodeoxychorismate/anthranilate synthase component 2 [K01658; EC 4.1.3.27]
* aroF_2 (Pan97_37720): Phospho-2-dehydro-3-deoxyheptonate aldolase, Tyr-sensitive [K01626; EC 2.5.1.54]
* gadB_1 (Pan97_15740): Glutamate decarboxylase [K01580; EC 4.1.1.15]
* gadB_2 (Pan97_26300): Glutamate decarboxylase beta [K01580; EC 4.1.1.15]
* gadC (Pan97_15730): Glutamate/gamma-aminobutyrate antiporter [K20265]
* Pan97_27200: hypothetical protein [K20276]
* lcfB_2 (Pan97_34000): Long-chain-fatty-acid--CoA ligase [K01897; EC 6.2.1.3]
* Pan97_42310: Long-chain-fatty-acid--CoA ligase FadD15 [K01897; EC 6.2.1.3]
* crp (Pan97_43520): cAMP receptor protein [K10914]
* ribD (Pan97_49570): Riboflavin biosynthesis protein RibD [K11752; EC 3.5.4.26, 1.1.1.193]
* ttgI_3 (Pan97_28240): Toluene efflux pump outer membrane protein TtgI precursor [K18139]
* oppA (Pan97_40280): Oligopeptide-binding protein OppA precursor [K15580]
* dppB_2 (Pan97_40290): Dipeptide transport system permease protein DppB [K15581]
* dppC (Pan97_40300): Dipeptide transport system permease protein DppC [K15582]
* oppD (Pan97_40310): Oligopeptide transport ATP-binding protein OppD [K15583]
* oppF (Pan97_40320): Oligopeptide transport ATP-binding protein OppF [K10823]
* Pan97_22510: Bacterial extracellular solute-binding protein, family 5 Middle [K02035]
* dppA (Pan97_34980): Periplasmic dipeptide transport protein precursor [K02035]
* appA (Pan97_49920): Oligopeptide-binding protein AppA precursor [K02035]
* dppB_1 (Pan97_34970): Dipeptide transport system permease protein DppB [K02033]
* gsiC (Pan97_49930): Glutathione transport system permease protein GsiC [K02033]
* gsiD (Pan97_34960): Glutathione transport system permease protein GsiD [K02034]
* yejE (Pan97_49940): Inner membrane ABC transporter permease protein YejE [K02034]
* gsiA (Pan97_49950): Glutathione import ATP-binding protein GsiA [K02031, K02032]
* yidC (Pan97_30860): Membrane protein insertase YidC [K03217]
* Pan97_19070: bifunctional preprotein translocase subunit SecD/SecF [K12257]
* Pan97_48330: preprotein translocase subunit SecE [K03073]
* Pan97_35540: preprotein translocase subunit SecG [K03075]
* secY (Pan97_48020): Protein translocase subunit SecY [K03076]
* Pan97_19060: preprotein translocase subunit YajC [K03210]
* Pan97_11080: preprotein translocase subunit SecA [K03070; EC 7.4.2.8]
* Pan97_20370: preprotein translocase subunit SecA [K03070; EC 7.4.2.8]
* ftsY (Pan97_13510): Signal recognition particle receptor FtsY [K03110]
* ffh_1 (Pan97_43400): Signal recognition particle protein [K03106; EC 3.6.5.4]
* ffh_2 (Pan97_43410): Signal recognition particle protein [K03106; EC 3.6.5.4]

## Compounds on the reference map, across all species
Oxygen; Orthophosphate; Sulfate; Succinate semialdehyde; 4-Aminobutanoate; L-Noradrenaline; L-Adrenaline; L-Fucose; N-Butyryl-L-homoserine lactone; N-(3-Oxooctanoyl)homoserine lactone; N-Heptanoylhomoserine lactone; N-(3-Hydroxy-7-cis-tetradecenoyl)homoserine lactone; 2-Heptyl-3-hydroxy-quinolone; AI-2; 3',5'-Cyclic diGMP; CAI-1; N-Acyl-L-homoserine lactone; cis-11-Methyl-2-dodecenoic acid; 2-Heptyl-4(1H)-quinolone; N-(4-Coumaroyl)-L-homoserine lactone; (4S)-4-Hydroxy-5-phosphooxypentane-2,3-dione; N-(3-Hydroxybutanoyl)-L-homoserine lactone; N-Hexanoyl-L-homoserine lactone; N-(3-Oxohexanoyl)-L-homoserine lactone; N-Octanoyl-L-homoserine lactone; N-3-Hydroxyoctanoyl-L-homoserine lactone; N-3-Oxo-dodecanoyl-L-homoserine lactone; cis-2-Dodecenoic acid; AIP-1; CSP; CSP; Blp; SHP2; SHP3; cCF10; iCF10; cAD1; iAD1; ComX pheromone; PhrA pentapeptide; PhrC pentapeptide; PhrE pentapeptide; PhrF pentapeptide; PhrG pentapeptide; PhrH pentapeptide; PhrK pentapeptide; NprX peptide; PapR peptide; AIP-2; AIP-3; AIP-4; AgrD peptide; AgrD1 peptide; GBAP; R-THMF

## Related pathways
* Flagellar assembly
